Riboflavin biosynthesis in Zhongshania antarctica

Class: Cofactor biosynthesis. Proteins placed by automatic annotation (unreviewed entries).

Sub-pathway: 2-hydroxy-3-oxobutyl phosphate from D-ribulose 5-phosphate
Step 1 of 1: 3,4-dihydroxy-2-butanone-4-phosphate synthase (EC 4.1.99.12). Genes: ribB (HNQ57_000762, A0A840R264)
  D-ribulose 5-phosphate = (2S)-2-hydroxy-3-oxobutyl phosphate + formate + H(+) [RHEA:18457]

Sub-pathway: 5-amino-6-(D-ribitylamino)uracil from GTP
Step 1 of 4: GTP cyclohydrolase II (EC 3.5.4.25). Genes: ribA (HNQ57_000738, A0A840R162)
  GTP + 4 H2O = 2,5-diamino-6-hydroxy-4-(5-phosphoribosylamino)-pyrimidine + formate + 2 phosphate + 3 H(+) [RHEA:23704]
Step 2 of 4: diaminohydroxyphosphoribosylaminopyrimidine deaminase (EC 3.5.4.26); 5-amino-6-(5-phosphoribosylamino)uracil reductase (EC 1.1.1.193). Genes: HNQ57_000764 (A0A840R1L9)
  2,5-diamino-6-hydroxy-4-(5-phosphoribosylamino)-pyrimidine + H2O + H(+) = 5-amino-6-(5-phospho-D-ribosylamino)uracil + NH4(+) [RHEA:21868]
  5-amino-6-(5-phospho-D-ribitylamino)uracil + NADP(+) = 5-amino-6-(5-phospho-D-ribosylamino)uracil + NADPH + H(+) [RHEA:17845]

Sub-pathway: riboflavin from 2-hydroxy-3-oxobutyl phosphate and 5-amino-6-(D-ribitylamino)uracil
Step 1 of 2: 6,7-dimethyl-8-ribityllumazine synthase (EC 2.5.1.78). Genes: ribH (HNQ57_000761, A0A840R1Z6), ribH (HNQ57_002629, A0A840R681)
  (2S)-2-hydroxy-3-oxobutyl phosphate + 5-amino-6-(D-ribitylamino)uracil = 6,7-dimethyl-8-(1-D-ribityl)lumazine + phosphate + 2 H2O + H(+) [RHEA:26152]
